Pyridoxal 5'-phosphate biosynthesis in Bifidobacterium parmae

Class: Cofactor biosynthesis. Proteins placed by automatic annotation (unreviewed entries).

Member: pyridoxal 5'-phosphate synthase (glutamine hydrolyzing) (EC 4.3.3.6). Genes: pdxS (Uis4E_0704, A0A2N5J4I3)
  aldehydo-D-ribose 5-phosphate + D-glyceraldehyde 3-phosphate + L-glutamine = pyridoxal 5'-phosphate + L-glutamate + phosphate + 3 H2O + H(+) [RHEA:31507]
Member: pyridoxal 5'-phosphate synthase (glutamine hydrolyzing) (EC 4.3.3.6); glutaminase (EC 3.5.1.2). Genes: pdxT (Uis4E_0703, A0A2N5J4I0)
  aldehydo-D-ribose 5-phosphate + D-glyceraldehyde 3-phosphate + L-glutamine = pyridoxal 5'-phosphate + L-glutamate + phosphate + 3 H2O + H(+) [RHEA:31507]
  L-glutamine + H2O = L-glutamate + NH4(+) [RHEA:15889]
